Regulon: GSMUA_Achr8G33850_001 targets (part 2 of 2)
Species: Musa acuminata
Database: PlantRegMap
Method: promoter scan with the factor's binding motif, no further support

Genes with the motif in their promoter, continued:
GSMUA_Achr5G00620_001, GSMUA_Achr3G07670_001, GSMUA_Achr10G31160_001, GSMUA_Achr10G23840_001, GSMUA_Achr3G24480_001, GSMUA_AchrUn_randomG18830_001, GSMUA_Achr2G12810_001, GSMUA_Achr4G24090_001, GSMUA_Achr6G05330_001, GSMUA_Achr9G07270_001, GSMUA_Achr8G09220_001, GSMUA_Achr9G30530_001, GSMUA_Achr3G00090_001, GSMUA_AchrUn_randomG27220_001, GSMUA_Achr1G13270_001, GSMUA_Achr5G22280_001, GSMUA_Achr8G02800_001, GSMUA_Achr6G32130_001, GSMUA_Achr3G18680_001, GSMUA_Achr6G10350_001, GSMUA_Achr10G10310_001, GSMUA_Achr7G19910_001, GSMUA_Achr8G27160_001, GSMUA_Achr11G03000_001, GSMUA_Achr7G22620_001,
GSMUA_Achr5G00160_001, GSMUA_Achr10G14480_001, GSMUA_Achr1G25180_001, GSMUA_Achr1G21510_001, GSMUA_Achr9G29770_001, GSMUA_Achr5G20750_001, GSMUA_Achr11G09120_001, GSMUA_Achr1G10980_001, GSMUA_Achr5G09890_001, GSMUA_Achr11G22680_001, GSMUA_Achr3G07940_001, GSMUA_Achr10G19530_001, GSMUA_AchrUn_randomG16750_001, GSMUA_Achr5G17770_001, GSMUA_Achr3G27950_001, GSMUA_Achr4G06720_001, GSMUA_AchrUn_randomG09950_001, GSMUA_Achr4G30130_001, GSMUA_Achr10G10690_001, GSMUA_Achr6G23460_001, GSMUA_Achr10G09230_001, GSMUA_Achr6G23090_001, GSMUA_Achr8G30140_001, GSMUA_Achr8G26690_001, GSMUA_Achr1G02920_001,
GSMUA_Achr9G23380_001, GSMUA_Achr4G30580_001, GSMUA_Achr11G14410_001, GSMUA_Achr7G19280_001, GSMUA_Achr5G11220_001, GSMUA_Achr1G06340_001, GSMUA_Achr3G04020_001, GSMUA_Achr10G27520_001, GSMUA_Achr6G35122_001, GSMUA_Achr8G08880_001, GSMUA_Achr11G00690_001, GSMUA_Achr2G13770_001, GSMUA_Achr4G20840_001, GSMUA_Achr2G22630_001, GSMUA_Achr3G10190_001, GSMUA_Achr2G04182_001, GSMUA_Achr3G06320_001, GSMUA_Achr11G05020_001, GSMUA_Achr8G21650_001, GSMUA_Achr11G14400_001, GSMUA_Achr3G18392_001, GSMUA_Achr7G24610_001, GSMUA_Achr1G17190_001, GSMUA_AchrUn_randomG13380_001, GSMUA_Achr11G04040_001,
GSMUA_Achr7G10780_001, GSMUA_Achr10G15770_001, GSMUA_Achr3G20460_001, GSMUA_Achr2G10410_001, GSMUA_Achr9G15090_001, GSMUA_Achr1G02810_001, GSMUA_Achr4G18720_001, GSMUA_Achr8G09470_001, GSMUA_Achr2G07820_001, GSMUA_Achr4G18190_001, GSMUA_Achr3G09330_001, GSMUA_Achr6G34200_001, GSMUA_Achr7G26630_001, GSMUA_Achr6G09090_001, GSMUA_Achr9G01340_001, GSMUA_Achr2G10590_001, GSMUA_Achr11G01130_001, GSMUA_Achr4G05120_001, GSMUA_Achr4G05190_001, GSMUA_Achr9G30910_001, GSMUA_Achr2G15900_001, GSMUA_Achr9G08740_001, GSMUA_Achr11G22850_001, GSMUA_Achr3G03600_001, GSMUA_Achr3G16380_001,
GSMUA_Achr2G01180_001, GSMUA_Achr8G05270_001, GSMUA_AchrUn_randomG13990_001, GSMUA_Achr11G24440_001, GSMUA_Achr6G27610_001, GSMUA_Achr10G20840_001, GSMUA_Achr7G06150_001, GSMUA_Achr1G20250_001, GSMUA_AchrUn_randomG22760_001, GSMUA_Achr3G17610_001, GSMUA_Achr5G28090_001, GSMUA_AchrUn_randomG18250_001, GSMUA_AchrUn_randomG26880_001, GSMUA_AchrUn_randomG07870_001, GSMUA_Achr1G19330_001, GSMUA_Achr4G10410_001, GSMUA_Achr11G02210_001, GSMUA_Achr1G21940_001, GSMUA_Achr7G01730_001, GSMUA_Achr10G01470_001, GSMUA_Achr1G11400_001, GSMUA_Achr10G11730_001, GSMUA_Achr10G17310_001, GSMUA_Achr7G23060_001, GSMUA_Achr11G09770_001,
GSMUA_Achr7G25840_001, GSMUA_Achr7G25010_001, GSMUA_Achr3G23680_001, GSMUA_Achr11G04420_001, GSMUA_Achr5G08410_001, GSMUA_Achr9G15790_001, GSMUA_Achr2G03530_001, GSMUA_Achr9G24270_001, GSMUA_Achr2G00170_001, GSMUA_Achr9G10400_001, GSMUA_Achr3G08460_001, GSMUA_Achr1G22940_001, GSMUA_Achr7G04640_001, GSMUA_Achr7G18310_001, GSMUA_Achr2G01710_001, GSMUA_Achr7G14180_001, GSMUA_AchrUn_randomG26640_001, GSMUA_Achr5G19020_001, GSMUA_Achr8G08590_001, GSMUA_Achr6G06310_001, GSMUA_Achr3G10960_001, GSMUA_AchrUn_randomG03590_001, GSMUA_Achr9G21540_001, GSMUA_Achr6G14670_001, GSMUA_Achr1G02724_001,
GSMUA_Achr9G29040_001, GSMUA_Achr2G05270_001, GSMUA_Achr6G29350_001, GSMUA_Achr1G18770_001, GSMUA_Achr1G03270_001, GSMUA_Achr10G30760_001, GSMUA_Achr4G23790_001, GSMUA_Achr4G22090_001, GSMUA_Achr10G26030_001, GSMUA_Achr4G23360_001, GSMUA_Achr5G24610_001, GSMUA_Achr4G03192_001, GSMUA_Achr9G24810_001, GSMUA_Achr5G01740_001, GSMUA_Achr10G11360_001, GSMUA_Achr2G21900_001, GSMUA_Achr9G10000_001, GSMUA_Achr4G27360_001, GSMUA_Achr8G17260_001, GSMUA_Achr3G00080_001, GSMUA_Achr11G16170_001, GSMUA_Achr1G15710_001, GSMUA_Achr5G18070_001, GSMUA_Achr8G04070_001, GSMUA_Achr2G04020_001,
GSMUA_Achr5G28860_001, GSMUA_Achr4G11402_001, GSMUA_Achr9G21282_001, GSMUA_AchrUn_randomG12220_001, GSMUA_Achr7G27550_001, GSMUA_Achr8G02890_001, GSMUA_Achr9G28980_001, GSMUA_Achr3G06350_001, GSMUA_Achr6G02700_001, GSMUA_Achr11G07470_001, GSMUA_Achr6G14620_001, GSMUA_Achr8G16010_001, GSMUA_Achr5G04760_001, GSMUA_Achr10G28660_001, GSMUA_Achr6G01420_001, GSMUA_Achr8G14780_001, GSMUA_AchrUn_randomG22660_001, GSMUA_Achr6G02530_001, GSMUA_AchrUn_randomG08200_001, GSMUA_Achr4G20200_001, GSMUA_Achr5G24590_001, GSMUA_Achr6G16390_001, GSMUA_Achr1G24810_001, GSMUA_Achr5G00710_001, GSMUA_Achr3G01810_001,
GSMUA_Achr7G17860_001, GSMUA_Achr6G33240_001, GSMUA_Achr9G17880_001, GSMUA_Achr6G27470_001, GSMUA_Achr7G25390_001, GSMUA_Achr4G27130_001, GSMUA_Achr3G18390_001, GSMUA_Achr2G12890_001, GSMUA_Achr9G00280_001, GSMUA_Achr5G19400_001, GSMUA_Achr11G11120_001, GSMUA_Achr5G24740_001, GSMUA_Achr10G23560_001, GSMUA_AchrUn_randomG01020_001, GSMUA_Achr9G11780_001, GSMUA_Achr11G05580_001, GSMUA_Achr4G17700_001, GSMUA_Achr6G12080_001, GSMUA_Achr5G02070_001, GSMUA_Achr10G27440_001, GSMUA_Achr10G17260_001, GSMUA_Achr5G18620_001, GSMUA_Achr4G19360_001, GSMUA_Achr3G26410_001, GSMUA_Achr8G00250_001,
GSMUA_Achr10G10640_001, GSMUA_Achr6G35260_001, GSMUA_Achr9G01390_001, GSMUA_Achr4G02060_001, GSMUA_Achr11G11590_001, GSMUA_Achr1G19480_001, GSMUA_Achr3G25800_001, GSMUA_Achr11G25880_001, GSMUA_Achr7G04920_001, GSMUA_Achr3G25290_001, GSMUA_Achr1G21330_001, GSMUA_AchrUn_randomG25480_001, GSMUA_Achr3G30140_001, GSMUA_Achr4G03330_001, GSMUA_Achr8G04320_001, GSMUA_Achr5G05120_001, GSMUA_Achr4G19730_001, GSMUA_Achr10G23610_001, GSMUA_Achr2G00990_001, GSMUA_Achr4G23900_001, GSMUA_Achr10G09340_001, GSMUA_AchrUn_randomG13490_001, GSMUA_Achr8G00780_001, GSMUA_Achr1G16630_001, GSMUA_Achr6G28760_001,
GSMUA_Achr5G00790_001, GSMUA_Achr11G11990_001, GSMUA_Achr3G21110_001, GSMUA_Achr9G16390_001, GSMUA_Achr9G30630_001, GSMUA_Achr1G23350_001, GSMUA_Achr6G16703_001, GSMUA_Achr2G01680_001, GSMUA_Achr8G04880_001, GSMUA_Achr8G05850_001, GSMUA_Achr8G23540_001, GSMUA_Achr1G21220_001, GSMUA_AchrUn_randomG01260_001, GSMUA_Achr8G18340_001, GSMUA_Achr6G02220_001, GSMUA_Achr4G19890_001, GSMUA_Achr3G31800_001, GSMUA_Achr10G23280_001, GSMUA_Achr8G01190_001, GSMUA_AchrUn_randomG07360_001, GSMUA_Achr9G20850_001, GSMUA_Achr7G21620_001, GSMUA_Achr6G08380_001, GSMUA_Achr4G29500_001, GSMUA_Achr4G24260_001,
GSMUA_Achr4G23460_001, GSMUA_Achr6G34210_001, GSMUA_Achr3G20440_001, GSMUA_Achr11G16510_001, GSMUA_AchrUn_randomG02190_001, GSMUA_Achr1G09550_001, GSMUA_Achr9G17740_001, GSMUA_Achr6G16120_001, GSMUA_Achr3G28220_001, GSMUA_Achr10G06813_001, GSMUA_Achr3G15730_001, GSMUA_Achr7G00410_001, GSMUA_Achr6G06750_001, GSMUA_Achr7G00540_001, GSMUA_Achr5G20800_001, GSMUA_Achr5G16670_001, GSMUA_Achr4G30170_001, GSMUA_Achr7G04010_001, GSMUA_Achr9G20630_001, GSMUA_Achr9G10340_001, GSMUA_Achr4G00700_001, GSMUA_Achr4G32940_001, GSMUA_Achr9G13260_001, GSMUA_Achr1G13470_001, GSMUA_Achr2G18670_001,
GSMUA_Achr11G18080_001, GSMUA_Achr6G34600_001, GSMUA_Achr5G11600_001, GSMUA_Achr5G29430_001, GSMUA_Achr4G01690_001, GSMUA_Achr3G12590_001, GSMUA_Achr1G15200_001, GSMUA_Achr11G05400_001, GSMUA_Achr5G23510_001, GSMUA_Achr7G19160_001, GSMUA_Achr7G18350_001, GSMUA_Achr11G23180_001, GSMUA_Achr6G13220_001, GSMUA_Achr5G06550_001, GSMUA_Achr7G10170_001, GSMUA_Achr11G06520_001, GSMUA_Achr1G18610_001, GSMUA_Achr3G10330_001, GSMUA_Achr4G30590_001, GSMUA_Achr10G07630_001, GSMUA_Achr6G25260_001, GSMUA_Achr9G28270_001, GSMUA_Achr9G21010_001, GSMUA_Achr3G31290_001, GSMUA_Achr6G05740_001,
GSMUA_Achr4G01530_001, GSMUA_Achr7G01170_001, GSMUA_AchrUn_randomG08430_001, GSMUA_Achr2G16460_001, GSMUA_Achr5G04950_001, GSMUA_Achr9G16900_001, GSMUA_AchrUn_randomG22070_001, GSMUA_Achr7G23740_001, GSMUA_AchrUn_randomG20130_001, GSMUA_Achr9G13390_001, GSMUA_Achr9G27930_001, GSMUA_Achr1G23700_001, GSMUA_Achr4G16870_001, GSMUA_Achr9G27520_001, GSMUA_Achr2G04050_001, GSMUA_Achr7G26692_001, GSMUA_Achr2G09830_001, GSMUA_Achr5G04000_001, GSMUA_Achr10G27910_001, GSMUA_Achr10G30820_001, GSMUA_Achr10G01740_001, GSMUA_Achr5G25960_001, GSMUA_Achr8G09660_001, GSMUA_Achr3G10850_001, GSMUA_Achr2G22600_001,
GSMUA_Achr9G27890_001, GSMUA_Achr10G17570_001, GSMUA_Achr2G21320_001, GSMUA_Achr2G02260_001, GSMUA_Achr7G02740_001, GSMUA_Achr2G04640_001, GSMUA_Achr4G18822_001, GSMUA_Achr11G07430_001, GSMUA_Achr3G10400_001, GSMUA_Achr10G16070_001, GSMUA_Achr3G29132_001, GSMUA_Achr6G19510_001, GSMUA_Achr6G03670_001, GSMUA_Achr10G08520_001, GSMUA_Achr8G01880_001, GSMUA_Achr3G04740_001, GSMUA_Achr5G25190_001, GSMUA_Achr6G05480_001, GSMUA_Achr7G15940_001, GSMUA_Achr4G10370_001, GSMUA_Achr2G23030_001, GSMUA_Achr9G02790_001, GSMUA_Achr5G11790_001, GSMUA_Achr6G16570_001, GSMUA_Achr8G18390_001,
GSMUA_Achr11G16440_001, GSMUA_Achr8G34450_001, GSMUA_Achr8G25980_001, GSMUA_Achr7G01760_001, GSMUA_Achr7G03320_001, GSMUA_Achr10G01480_001, GSMUA_Achr1G14060_001, GSMUA_Achr10G30240_001, GSMUA_Achr9G11760_001, GSMUA_AchrUn_randomG28940_001, GSMUA_Achr7G03340_001, GSMUA_AchrUn_randomG16380_001, GSMUA_Achr5G29370_001, GSMUA_Achr4G26220_001, GSMUA_Achr3G27362_001, GSMUA_Achr4G05570_001, GSMUA_Achr7G01960_001, GSMUA_Achr8G29100_001, GSMUA_Achr3G19030_001, GSMUA_Achr1G03150_001, GSMUA_AchrUn_randomG11440_001, GSMUA_Achr10G02300_001, GSMUA_Achr5G17500_001, GSMUA_Achr3G14760_001, GSMUA_Achr7G04550_001,
GSMUA_Achr1G08710_001, GSMUA_Achr4G03700_001, GSMUA_Achr4G11490_001, GSMUA_Achr5G01670_001, GSMUA_Achr6G32630_001, GSMUA_Achr8G12170_001, GSMUA_Achr9G21870_001, GSMUA_Achr2G20633_001, GSMUA_Achr2G15870_001, GSMUA_Achr3G11110_001, GSMUA_Achr5G13880_001, GSMUA_Achr4G10830_001, GSMUA_AchrUn_randomG21490_001, GSMUA_Achr4G27810_001, GSMUA_Achr7G11300_001, GSMUA_Achr7G16770_001, GSMUA_Achr5G16920_001, GSMUA_Achr6G18540_001, GSMUA_Achr4G26330_001, GSMUA_Achr3G20660_001, GSMUA_Achr5G02910_001, GSMUA_Achr2G02240_001, GSMUA_Achr1G16240_001, GSMUA_Achr7G13480_001, GSMUA_Achr3G06950_001,
GSMUA_Achr6G15900_001, GSMUA_Achr6G16930_001, GSMUA_Achr6G12220_001, GSMUA_Achr4G11400_001, GSMUA_Achr7G01890_001, GSMUA_Achr3G11130_001, GSMUA_Achr6G25480_001, GSMUA_Achr3G02090_001, GSMUA_Achr3G14140_001, GSMUA_Achr9G15390_001, GSMUA_Achr8G06670_001, GSMUA_Achr1G19800_001, GSMUA_Achr4G00490_001, GSMUA_Achr5G19590_001, GSMUA_Achr2G23020_001, GSMUA_AchrUn_randomG00250_001, GSMUA_Achr1G27270_001, GSMUA_Achr3G27160_001, GSMUA_Achr1G08860_001, GSMUA_Achr7G04290_001, GSMUA_Achr11G01260_001, GSMUA_Achr2G02840_001, GSMUA_Achr10G26270_001, GSMUA_AchrUn_randomG16740_001, GSMUA_Achr2G04780_001,
GSMUA_Achr8G18850_001, GSMUA_Achr11G26760_001, GSMUA_Achr5G05780_001, GSMUA_Achr9G13380_001, GSMUA_Achr4G08230_001, GSMUA_Achr2G16270_001, GSMUA_Achr3G13630_001, GSMUA_Achr4G04450_001, GSMUA_Achr3G20420_001, GSMUA_Achr4G03320_001, GSMUA_Achr4G24840_001, GSMUA_Achr2G15220_001, GSMUA_Achr8G25100_001, GSMUA_Achr10G25970_001, GSMUA_Achr7G01490_001, GSMUA_Achr5G24920_001, GSMUA_Achr8G16520_001, GSMUA_AchrUn_randomG16960_001, GSMUA_Achr7G26070_001, GSMUA_Achr3G28870_001, GSMUA_Achr3G25840_001, GSMUA_Achr11G11280_001, GSMUA_Achr6G27030_001, GSMUA_Achr2G21840_001, GSMUA_Achr6G29082_001,
GSMUA_Achr7G25120_001, GSMUA_Achr11G06750_001, GSMUA_Achr3G04480_001, GSMUA_Achr8G33880_001, GSMUA_Achr10G25090_001, GSMUA_Achr7G14740_001, GSMUA_Achr3G15950_001, GSMUA_Achr7G09340_001, GSMUA_Achr7G04680_001, GSMUA_Achr7G27500_001, GSMUA_Achr1G07540_001, GSMUA_Achr11G01040_001, GSMUA_Achr10G14580_001, GSMUA_Achr9G09580_001, GSMUA_Achr11G14030_001, GSMUA_AchrUn_randomG26750_001, GSMUA_Achr11G15630_001, GSMUA_Achr4G11942_001, GSMUA_Achr2G08180_001, GSMUA_Achr2G15920_001, GSMUA_Achr2G04840_001, GSMUA_Achr1G06460_001, GSMUA_Achr4G05290_001, GSMUA_Achr8G08030_001, GSMUA_Achr8G32570_001,
GSMUA_Achr9G21470_001, GSMUA_Achr1G14510_001, GSMUA_Achr3G26190_001, GSMUA_Achr8G05250_001, GSMUA_Achr11G12390_001, GSMUA_Achr7G17570_001, GSMUA_Achr1G17150_001, GSMUA_Achr4G33650_001, GSMUA_Achr2G16030_001, GSMUA_Achr3G13850_001, GSMUA_Achr7G15860_001, GSMUA_Achr9G03100_001, GSMUA_Achr11G20610_001, GSMUA_Achr1G26880_001, GSMUA_Achr8G06360_001, GSMUA_Achr6G01560_001, GSMUA_Achr3G02960_001, GSMUA_Achr4G22750_001, GSMUA_Achr4G19960_001, GSMUA_Achr4G19060_001, GSMUA_Achr9G09090_001, GSMUA_Achr3G14050_001, GSMUA_Achr2G19370_001, GSMUA_Achr9G29720_001, GSMUA_Achr11G04620_001,
GSMUA_Achr11G11183_001, GSMUA_Achr6G17690_001, GSMUA_Achr1G12940_001, GSMUA_Achr2G17880_001, GSMUA_Achr9G19360_001, GSMUA_AchrUn_randomG26495_001, GSMUA_Achr8G30980_001, GSMUA_Achr4G26500_001, GSMUA_Achr2G21180_001, GSMUA_Achr9G30760_001, GSMUA_Achr8G31350_001, GSMUA_Achr5G28450_001, GSMUA_Achr7G18550_001, GSMUA_Achr1G03280_001, GSMUA_Achr5G00610_001, GSMUA_Achr6G01020_001, GSMUA_Achr4G26450_001, GSMUA_Achr5G04820_001, GSMUA_Achr1G25130_001, GSMUA_Achr4G16170_001, GSMUA_Achr3G26720_001, GSMUA_Achr5G04460_001, GSMUA_Achr6G19610_001, GSMUA_Achr4G31510_001, GSMUA_Achr7G21000_001,
GSMUA_Achr8G29190_001, GSMUA_Achr5G19520_001, GSMUA_Achr5G19600_001, GSMUA_Achr3G32020_001, GSMUA_Achr2G15170_001, GSMUA_Achr2G12860_001, GSMUA_Achr5G17100_001, GSMUA_Achr2G18110_001, GSMUA_Achr2G08010_001, GSMUA_Achr10G10820_001, GSMUA_Achr4G25400_001, GSMUA_Achr10G16050_001, GSMUA_Achr4G15190_001, GSMUA_Achr4G27460_001, GSMUA_Achr10G28300_001, GSMUA_Achr2G16220_001, GSMUA_Achr4G22770_001, GSMUA_Achr5G27110_001, GSMUA_Achr5G20220_001, GSMUA_Achr3G06080_001, GSMUA_Achr11G21000_001, GSMUA_Achr1G01200_001, GSMUA_Achr1G06320_001, GSMUA_Achr7G14370_001, GSMUA_Achr4G31100_001,
GSMUA_Achr6G08400_001, GSMUA_Achr7G22790_001, GSMUA_Achr6G09610_001, GSMUA_Achr4G24110_001, GSMUA_Achr7G10510_001, GSMUA_Achr3G22900_001, GSMUA_Achr5G11530_001, GSMUA_Achr5G04360_001, GSMUA_Achr10G11260_001, GSMUA_Achr5G16090_001, GSMUA_Achr10G19160_001, GSMUA_Achr8G28030_001, GSMUA_AchrUn_randomG03660_001, GSMUA_Achr7G13170_001, GSMUA_Achr4G33180_001, GSMUA_AchrUn_randomG21080_001, GSMUA_AchrUn_randomG25640_001, GSMUA_Achr4G21130_001, GSMUA_Achr5G15110_001, GSMUA_Achr2G05550_001, GSMUA_Achr1G27100_001, GSMUA_Achr8G22470_001, GSMUA_Achr10G10300_001, GSMUA_Achr10G17020_001, GSMUA_Achr2G20510_001,
GSMUA_Achr10G15330_001, GSMUA_Achr1G02700_001, GSMUA_Achr4G11260_001, GSMUA_Achr9G30000_001, GSMUA_Achr4G31010_001, GSMUA_Achr7G14410_001, GSMUA_Achr8G09100_001, GSMUA_Achr6G04410_001, GSMUA_Achr3G02650_001, GSMUA_Achr9G07170_001, GSMUA_Achr1G26062_001, GSMUA_Achr11G11270_001, GSMUA_Achr11G17400_001, GSMUA_Achr5G16130_001, GSMUA_Achr8G27010_001, GSMUA_Achr3G29520_001, GSMUA_Achr6G19380_001, GSMUA_Achr6G08320_001, GSMUA_AchrUn_randomG08270_001, GSMUA_AchrUn_randomG00670_001, GSMUA_Achr3G08940_001, GSMUA_Achr8G25830_001, GSMUA_Achr8G33530_001, GSMUA_Achr8G23660_001, GSMUA_AchrUn_randomG20400_001,
GSMUA_Achr9G04620_001, GSMUA_Achr4G01380_001, GSMUA_Achr4G18760_001, GSMUA_Achr7G16250_001, GSMUA_Achr5G07920_001, GSMUA_Achr5G22460_001, GSMUA_Achr9G21860_001, GSMUA_Achr1G13070_001, GSMUA_AchrUn_randomG08560_001, GSMUA_Achr6G10740_001, GSMUA_Achr6G10140_001, GSMUA_Achr8G25410_001, GSMUA_Achr4G25150_001, GSMUA_Achr4G13610_001, GSMUA_Achr9G16800_001, GSMUA_Achr8G05240_001, GSMUA_Achr5G26270_001, GSMUA_Achr1G21810_001, GSMUA_AchrUn_randomG11580_001, GSMUA_Achr6G03410_001, GSMUA_Achr6G00010_001, GSMUA_Achr1G24290_001, GSMUA_AchrUn_randomG28930_001, GSMUA_Achr1G26130_001, GSMUA_Achr4G31820_001,
GSMUA_Achr2G20940_001, GSMUA_Achr10G08412_001, GSMUA_Achr2G22310_001, GSMUA_Achr2G04390_001, GSMUA_Achr7G07700_001, GSMUA_Achr10G10000_001, GSMUA_Achr7G21400_001, GSMUA_Achr6G25000_001, GSMUA_AchrUn_randomG18730_001, GSMUA_Achr2G11590_001, GSMUA_AchrUn_randomG11140_001, GSMUA_Achr11G14260_001, GSMUA_Achr4G29472_001, GSMUA_Achr1G04030_001, GSMUA_Achr8G00360_001, GSMUA_Achr9G11790_001, GSMUA_Achr8G14060_001, GSMUA_Achr7G20490_001, GSMUA_Achr1G09480_001, GSMUA_Achr2G18120_001, GSMUA_Achr7G01870_001, GSMUA_Achr7G10120_001, GSMUA_Achr4G30840_001, GSMUA_Achr3G24770_001, GSMUA_Achr8G20910_001,
GSMUA_AchrUn_randomG05080_001, GSMUA_Achr7G07560_001, GSMUA_Achr3G32360_001, GSMUA_Achr9G22380_001, GSMUA_Achr6G14990_001, GSMUA_Achr6G18440_001, GSMUA_AchrUn_randomG28310_001, GSMUA_Achr11G25650_001, GSMUA_Achr8G29400_001, GSMUA_Achr5G16880_001, GSMUA_Achr10G24160_001, GSMUA_Achr11G20070_001, GSMUA_Achr11G03920_001, GSMUA_Achr10G23230_001, GSMUA_Achr10G05470_001, GSMUA_Achr8G20460_001, GSMUA_AchrUn_randomG25330_001, GSMUA_Achr1G24470_001, GSMUA_AchrUn_randomG05760_001, GSMUA_Achr7G02880_001, GSMUA_Achr3G20450_001, GSMUA_Achr1G05210_001, GSMUA_Achr8G15910_001, GSMUA_Achr5G28160_001, GSMUA_Achr7G20640_001,
GSMUA_Achr9G17210_001, GSMUA_AchrUn_randomG01160_001, GSMUA_Achr9G15220_001, GSMUA_Achr4G16450_001, GSMUA_Achr7G23070_001, GSMUA_Achr9G01030_001, GSMUA_Achr3G17080_001, GSMUA_Achr10G11710_001, GSMUA_Achr6G36100_001, GSMUA_Achr6G36060_001, GSMUA_Achr3G13510_001, GSMUA_Achr2G11750_001, GSMUA_Achr9G04220_001, GSMUA_Achr6G01720_001, GSMUA_Achr1G25190_001, GSMUA_Achr1G19630_001, GSMUA_Achr10G20790_001, GSMUA_Achr4G07570_001, GSMUA_Achr1G12520_001, GSMUA_Achr6G29250_001, GSMUA_Achr9G12850_001, GSMUA_Achr6G27300_001, GSMUA_Achr4G25310_001, GSMUA_AchrUn_randomG09390_001, GSMUA_AchrUn_randomG27210_001,
GSMUA_Achr11G11110_001, GSMUA_Achr2G02210_001, GSMUA_Achr11G13840_001, GSMUA_Achr10G16400_001, GSMUA_Achr11G00370_001, GSMUA_Achr5G01350_001, GSMUA_Achr5G08140_001, GSMUA_Achr5G14850_001, GSMUA_Achr8G24170_001, GSMUA_Achr10G24290_001, GSMUA_Achr11G04840_001, GSMUA_Achr7G19270_001, GSMUA_Achr8G06590_001, GSMUA_Achr11G22570_001, GSMUA_Achr6G05080_001, GSMUA_Achr3G08960_001, GSMUA_Achr8G24570_001, GSMUA_Achr4G16880_001, GSMUA_Achr4G33570_001, GSMUA_Achr2G16020_001, GSMUA_Achr9G25320_001, GSMUA_Achr10G18540_001, GSMUA_Achr11G25210_001, GSMUA_Achr11G00420_001, GSMUA_Achr1G14410_001,
GSMUA_Achr2G17610_001, GSMUA_Achr2G03130_001, GSMUA_Achr4G28010_001, GSMUA_Achr10G25040_001, GSMUA_Achr4G01870_001, GSMUA_Achr4G29580_001, GSMUA_Achr11G19760_001, GSMUA_Achr6G09730_001, GSMUA_Achr4G05970_001, GSMUA_Achr5G27904_001, GSMUA_Achr8G24390_001, GSMUA_Achr5G04260_001, GSMUA_Achr11G18320_001, GSMUA_AchrUn_randomG27980_001, GSMUA_Achr6G15020_001, GSMUA_Achr5G06890_001, GSMUA_Achr6G31230_001, GSMUA_Achr6G17900_001, GSMUA_Achr1G27800_001, GSMUA_Achr2G03520_001, GSMUA_Achr9G22480_001, GSMUA_AchrUn_randomG17270_001, GSMUA_Achr4G26690_001, GSMUA_Achr5G04870_001, GSMUA_Achr6G20960_001,
GSMUA_AchrUn_randomG10400_001, GSMUA_Achr11G17940_001, GSMUA_Achr10G17360_001, GSMUA_Achr4G24060_001, GSMUA_Achr6G34280_001, GSMUA_Achr2G09700_001, GSMUA_Achr4G14910_001, GSMUA_Achr4G05360_001, GSMUA_Achr9G14180_001, GSMUA_Achr5G15340_001, GSMUA_Achr7G09940_001, GSMUA_Achr11G14740_001, GSMUA_Achr8G08310_001, GSMUA_Achr5G03180_001, GSMUA_Achr9G22680_001, GSMUA_Achr3G06070_001, GSMUA_Achr10G10520_001, GSMUA_Achr2G01690_001, GSMUA_Achr6G29320_001, GSMUA_Achr10G15500_001, GSMUA_Achr7G09460_001, GSMUA_Achr5G05770_001, GSMUA_Achr11G19770_001, GSMUA_Achr9G21562_001, GSMUA_Achr11G25430_001,
GSMUA_Achr6G31840_001, GSMUA_Achr6G15770_001, GSMUA_Achr11G25720_001, GSMUA_Achr6G28450_001, GSMUA_AchrUn_randomG27100_001, GSMUA_Achr6G02930_001, GSMUA_Achr3G23170_001, GSMUA_AchrUn_randomG01700_001, GSMUA_Achr3G01130_001, GSMUA_Achr7G16540_001, GSMUA_Achr9G11530_001, GSMUA_Achr10G03770_001, GSMUA_AchrUn_randomG05690_001, GSMUA_Achr3G25150_001, GSMUA_Achr9G29890_001, GSMUA_Achr7G09030_001, GSMUA_Achr7G00380_001, GSMUA_Achr7G25850_001, GSMUA_AchrUn_randomG10920_001, GSMUA_Achr4G21860_001, GSMUA_Achr3G29133_001, GSMUA_Achr8G07300_001, GSMUA_Achr9G29300_001, GSMUA_Achr4G14900_001, GSMUA_Achr6G05760_001,
GSMUA_Achr4G07430_001, GSMUA_Achr10G03710_001, GSMUA_Achr5G21110_001, GSMUA_Achr6G10960_001, GSMUA_AchrUn_randomG05780_001, GSMUA_AchrUn_randomG21150_001, GSMUA_Achr11G17580_001, GSMUA_Achr10G28770_001, GSMUA_Achr9G17430_001, GSMUA_Achr5G13910_001, GSMUA_Achr11G23950_001, GSMUA_AchrUn_randomG04220_001, GSMUA_Achr3G30690_001, GSMUA_Achr9G21890_001, GSMUA_Achr1G00460_001, GSMUA_Achr9G12310_001, GSMUA_Achr11G07080_001, GSMUA_Achr2G16170_001, GSMUA_Achr8G02820_001, GSMUA_Achr4G13230_001, GSMUA_Achr8G05640_001, GSMUA_Achr7G27610_001, GSMUA_Achr10G24150_001, GSMUA_AchrUn_randomG04140_001, GSMUA_Achr7G21010_001,
GSMUA_Achr4G11500_001, GSMUA_Achr3G10030_001, GSMUA_Achr6G19960_001, GSMUA_Achr5G05980_001, GSMUA_Achr9G30610_001, GSMUA_AchrUn_randomG21030_001, GSMUA_Achr4G06460_001, GSMUA_Achr10G19420_001, GSMUA_Achr9G04060_001, GSMUA_Achr4G27170_001, GSMUA_Achr7G24530_001, GSMUA_Achr11G00350_001, GSMUA_Achr10G26480_001, GSMUA_Achr9G20340_001, GSMUA_AchrUn_randomG24470_001, GSMUA_Achr8G11060_001, GSMUA_Achr1G18260_001, GSMUA_Achr11G04260_001, GSMUA_Achr4G25390_001, GSMUA_Achr2G21560_001, GSMUA_Achr4G19540_001, GSMUA_Achr7G19190_001, GSMUA_Achr8G25480_001, GSMUA_Achr4G30360_001, GSMUA_Achr6G14980_001,
GSMUA_Achr2G10910_001, GSMUA_Achr1G03490_001, GSMUA_Achr6G36560_001, GSMUA_Achr6G28210_001, GSMUA_Achr2G19240_001, GSMUA_Achr1G05240_001, GSMUA_Achr5G25970_001, GSMUA_Achr11G18530_001, GSMUA_Achr1G20410_001, GSMUA_AchrUn_randomG19820_001, GSMUA_Achr5G22670_001, GSMUA_Achr9G09620_001, GSMUA_Achr7G07900_001, GSMUA_Achr7G01620_001, GSMUA_AchrUn_randomG16790_001, GSMUA_AchrUn_randomG14430_001, GSMUA_Achr5G09710_001, GSMUA_Achr8G26810_001, GSMUA_Achr5G12440_001, GSMUA_Achr9G04770_001, GSMUA_Achr6G17980_001, GSMUA_Achr5G08090_001, GSMUA_Achr9G23270_001, GSMUA_Achr10G16670_001, GSMUA_AchrUn_randomG09770_001,
GSMUA_Achr5G10150_001, GSMUA_Achr11G04900_001, GSMUA_Achr8G26590_001, GSMUA_Achr9G23160_001, GSMUA_Achr1G18340_001, GSMUA_Achr1G08730_001, GSMUA_Achr4G18480_001, GSMUA_Achr7G13710_001, GSMUA_Achr10G14340_001, GSMUA_Achr11G11000_001, GSMUA_Achr1G10390_001, GSMUA_Achr7G24750_001, GSMUA_Achr8G31960_001, GSMUA_Achr4G16640_001, GSMUA_Achr10G23480_001, GSMUA_Achr10G07340_001, GSMUA_Achr3G30520_001, GSMUA_Achr7G01770_001, GSMUA_Achr4G14010_001, GSMUA_Achr3G29860_001, GSMUA_Achr6G10260_001, GSMUA_Achr4G12050_001, GSMUA_Achr8G14800_001, GSMUA_Achr9G00430_001, GSMUA_Achr4G22010_001,
GSMUA_Achr2G18470_001, GSMUA_Achr6G10010_001, GSMUA_Achr10G17820_001, GSMUA_Achr5G16990_001, GSMUA_Achr2G13110_001, GSMUA_Achr2G08350_001, GSMUA_Achr11G19690_001, GSMUA_Achr1G15750_001, GSMUA_Achr4G22170_001, GSMUA_AchrUn_randomG17200_001, GSMUA_Achr2G19530_001, GSMUA_Achr7G25630_001, GSMUA_Achr8G02990_001, GSMUA_Achr9G12550_001, GSMUA_Achr4G00080_001, GSMUA_Achr7G23550_001, GSMUA_Achr2G13960_001, GSMUA_Achr7G07360_001, GSMUA_Achr9G28680_001, GSMUA_Achr4G23020_001, GSMUA_Achr1G02750_001, GSMUA_Achr6G23450_001, GSMUA_Achr3G21420_001, GSMUA_Achr5G19870_001, GSMUA_Achr9G15070_001,
GSMUA_Achr5G02470_001, GSMUA_Achr4G17900_001, GSMUA_Achr5G28980_001, GSMUA_Achr4G15810_001, GSMUA_AchrUn_randomG06430_001, GSMUA_Achr5G09700_001, GSMUA_Achr1G08970_001, GSMUA_Achr3G30890_001, GSMUA_Achr9G30280_001, GSMUA_Achr1G06120_001, GSMUA_Achr11G16490_001, GSMUA_Achr2G03120_001, GSMUA_Achr5G24470_001, GSMUA_Achr7G10530_001, GSMUA_Achr2G15300_001
